RNA polymerase - Staphylococcus roterodami
KEGG pathway srot03020
Organism: Staphylococcus roterodami (Prokaryotes > Bacteria > Bacilli > Staphylococcus)
Projected from a reference pathway through KEGG orthologs, so not all of it need apply to this organism.
Class: Genetic Information Processing > Transcription

[Genes]
rpoB (ML435_02505): DNA-directed RNA polymerase subunit beta [K03043; EC 2.7.7.6]
rpoC (ML435_02510): DNA-directed RNA polymerase subunit beta' [K03046; EC 2.7.7.6]
ML435_10645: DNA-directed RNA polymerase subunit alpha [K03040; EC 2.7.7.6]
rpoZ (ML435_05535): DNA-directed RNA polymerase subunit omega [K03060; EC 2.7.7.6]
rpoE (ML435_10160): DNA-directed RNA polymerase subunit delta [K03048]
